A KEGG organism pathway
Organism: Ornithinimicrobium cryptoxanthini (Prokaryotes > Bacteria > Actinomycetota > Ornithinimicrobium)
The steps and any description are KEGG's general ones. This genome's genes are matched to them by orthology.

[Reaction sequence 1]
1. D-Fructose 6-phosphate <=> D-Mannose 6-phosphate. D-Mannose 6-phosphate <=> D-Fructose 6-phosphate (R00772, EC 5.3.1.8). Catalysed by mannose-6-phosphate isomerase: NF557_02690.
2. D-Mannose 6-phosphate <=> D-Mannose 1-phosphate (R01818, EC 5.4.2.8). Catalysed by phosphomannomutase: NF557_04785, NF557_11750.
3. D-Mannose 1-phosphate => GDP-mannose. GTP + D-Mannose 1-phosphate <=> Diphosphate + GDP-mannose (R00885, EC 2.7.7.13). Catalysed by mannose-1-phosphate guanylyltransferase: NF557_04615.

[Further reactions]
- D-Fructose => D-Fructose 6-phosphate. ATP + D-Fructose <=> ADP + D-Fructose 6-phosphate (R00760, EC 2.7.1.4). Catalysed by fructokinase: NF557_03875.
- D-Fructose 6-phosphate => D-Fructose 1,6-bisphosphate. ATP + D-Fructose 6-phosphate <=> ADP + D-Fructose 1,6-bisphosphate (R00756, EC 2.7.1.11). Catalysed by ATP-dependent phosphofructokinase / diphosphate-dependent phosphofructokinase: NF557_12440, NF557_16795.
- D-Fructose 1,6-bisphosphate => D-Fructose 6-phosphate. D-Fructose 1,6-bisphosphate + H2O <=> D-Fructose 6-phosphate + Orthophosphate (R00762, EC 3.1.3.11). Catalysed by fructose-1,6-bisphosphatase II: glpX (NF557_03880).
- D-Fructose 6-phosphate <=> D-Fructose 1,6-bisphosphate. Diphosphate + D-Fructose 6-phosphate <=> Orthophosphate + D-Fructose 1,6-bisphosphate (R00764, EC 2.7.1.90). Catalysed by ATP-dependent phosphofructokinase / diphosphate-dependent phosphofructokinase: NF557_12440, NF557_16795.
- D-Fructose 1,6-bisphosphate <=> D-Glyceraldehyde 3-phosphate. D-Fructose 1,6-bisphosphate <=> Glycerone phosphate + D-Glyceraldehyde 3-phosphate (R01068, EC 4.1.2.13). Catalysed by fructose-bisphosphate aldolase, class II: fbaA (NF557_01395).
- D-Glyceraldehyde 3-phosphate <=> Glycerone phosphate (R01015, EC 5.3.1.1). Catalysed by triosephosphate isomerase (TIM): tpiA (NF557_09640).
- D-Fructose 1-phosphate <=> Glycerone phosphate + D-Glyceraldehyde (R02568, EC 4.1.2.13). Catalysed by fructose-bisphosphate aldolase, class II: fbaA.
- D-Fructose 1-phosphate => D-Fructose 1,6-bisphosphate. ATP + D-Fructose 1-phosphate <=> ADP + D-Fructose 1,6-bisphosphate (R13203, EC 2.7.1.56). Catalysed by 1-phosphofructokinase: NF557_11325.
- D-Allose 6-phosphate <=> D-Allulose 6-phosphate (R09030, EC 5.3.1.6). Catalysed by ribose 5-phosphate isomerase B: NF557_00640, NF557_12625.
- D-Mannitol 1-phosphate <=> Mannitol. D-Mannitol 1-phosphate + H2O <=> Mannitol + Orthophosphate (R02167, EC 3.1.3.22). Catalysed by mannitol-1-/sugar-/sorbitol-6-phosphatase: NF557_07615.

Name of this pathway: Fructose and mannose metabolism - Ornithinimicrobium cryptoxanthini
KEGG pathway ocp00051
Class: Metabolism > Carbohydrate metabolism

[Modules complete in this genome]
- GDP-Man biosynthesis, Fru-6P => GDP-Man (M01000)
